Base Excision Repair

Organism: Drosophila melanogaster
Source: Reactome R-DME-73884; GO: base-excision repair (GO:0006284)

Inferred computationally, by protein orthology, from the curated human pathway; names of forms and residue numbers follow that pathway's proteins.

References, PMID: 10583946, 11937636

Part of: DNA Repair
Contains the pathways:
- Base-Excision Repair, AP Site Formation
- Resolution of Abasic Sites (AP sites)

Genes (sub-pathways included) (19): CG8142, Chrac-14, DNAlig1, Fen1, Gnf1, Nthl1, Ogg1, PCNA, PolE1, PolE2, PolE4, RPA2, RPA3, RfC3, RfC38, RfC4, Rrp1, Smug, Tdg